LPS core biosynthesis in Roseospira goensis

Class: Bacterial outer membrane biogenesis. Proteins placed by automatic annotation (unreviewed entries).

Member: lipid IVA 3-deoxy-D-manno-octulosonic acid transferase (EC 2.4.99.12). Genes: GGD88_000352 (A0A7W6RWR9)
  lipid IVA (E. coli) + CMP-3-deoxy-beta-D-manno-octulosonate = alpha-Kdo-(2->6)-lipid IVA (E. coli) + CMP + H(+) [RHEA:28066]
